EMBL GEMs Comamonas serinivorans DSM 26136: Glycolysis
Organism: Comamonas serinivorans DSM 26136
3 reactions and 3 genes.
The model file names no subsystems; reactions are grouped by the subsystem or pathway that their identifiers have in BiGG, VMH, KEGG or MetaCyc, so a group may be only a fragment of its pathway.

1. Dehydrogluconokinase, EC 2.7.1.13
   ATP + 2 H+ + 2-Dehydro-D-gluconate => ADP + 6-Phospho-2-dehydro-D-gluconate  (cytosol)

2. Phosphogluconate 2 dehydrogenase, EC 1.1.1.43
   NADPH + 6-Phospho-2-dehydro-D-gluconate <=> 6-Phospho-D-gluconate + 2 H+ + NADP+  (cytosol)
   Genes: WP_087280376.1

3. GADktpp, EC 1.1.99.3
   FAD [cytosol] + D-Gluconate [periplasm] <=> FADH2 [cytosol] + 2-Dehydro-D-gluconate [periplasm]
   Genes: WP_087282145.1 and WP_087282148.1

Genes: WP_087282145.1, WP_087282148.1, WP_087280376.1